A KEGG organism pathway
Organism: Streptococcus nasisuis ZY1909104
Projected from a reference pathway through KEGG orthologs, so not all of it need apply to this organism.
Only part of this genome's gene assignments is listed here.

## Reactions
  Malonyl-[acp] methyl ester => 3-Ketoglutaryl-[acp] methyl ester. Malonyl-[acp] methyl ester + Malonyl-[acyl-carrier protein] <=> 3-Ketoglutaryl-[acp] methyl ester + CO2 + Acyl-carrier protein (R10115, EC 2.3.1.179). Catalysed by 3-oxoacyl-[acyl-carrier-protein] synthase II: fabF (AB1F57_11485).
  Glutaryl-[acp] methyl ester => 3-Ketopimeloyl-[acp] methyl ester. Glutaryl-[acp] methyl ester + Malonyl-[acyl-carrier protein] <=> 3-Ketopimeloyl-[acp] methyl ester + CO2 + Acyl-carrier protein (R10119, EC 2.3.1.179). Catalysed by 3-oxoacyl-[acyl-carrier-protein] synthase II: fabF.

Name of this pathway: Biotin metabolism - Streptococcus nasisuis ZY1909104
KEGG pathway snas00780
Class: Metabolism > Metabolism of cofactors and vitamins

Biotin (vitamin H or vitamin B7) is the essential cofactor of biotin-dependent carboxylases, such as pyruvate carboxylase and acetyl-CoA carboxylase. Mammals cannot synthesize biotin, while in bacteria, fungi, and plants it is synthesized from pimelate thioester through different pathways. In E. coli and many organisms, pimelate thioester is derived from malonyl-ACP. The pathway starts with the methylation to malonyl-ACP methyl ester, followed by the fatty acid chain elongation cycle to form pimeloyl-ACP methyl ester, which is then demethylated to form pimeloyl-ACP. Pimeloyl-ACP is converted to biotin through the final four steps in the biotin bicyclic ring assembly, which are conserved among biotin-producing organisms. In B. subtilis, biotin is derived from pimeloyl-ACP formed by oxidative cleavage of long-chain acyl-ACPs. Some bacteria synthesize biotin from pimeloyl-CoA derived from pimelate. Biotin is covalently attached to biotin-dependent carboxylase by biotin protein ligase, also known as holocarboxylase synthase in mammals, to form an active holocarboxylase. After degradation of the biotinylated carboxylase into biocytin, it is further degraded by biotinidase to release free biotin, which is recycled in holocarboxylase synthesis. Biotin is catabolized by beta-oxidation of the valeric acid side chain or oxidation of sulfur in the heterocyclic ring.
